Retinol metabolism - Epargyreus clarus
KEGG pathway eclr00830
Organism: Epargyreus clarus (Eukaryotes > Animals > Insects > Lepidoptera)
Genes are placed on KEGG's reference pathway by orthology. The organism may not use every step.
Only part of this genome's gene assignments is listed here.
Class: Metabolism > Metabolism of cofactors and vitamins

Reactions:
* Retinoate => all-trans-Retinoyl-beta-glucuronide. Retinoate + UDP-glucuronate <=> all-trans-Retinoyl-beta-glucuronide + UDP (R02902, EC 2.4.1.17). Catalysed by glucuronosyltransferase: Ugt2 (140742792), UGT47A1 (140742862), 140743922, UGT44A1 (140743954), 140745336, 140745733, UGT46A2 (140749861), UGT41A1 (140751309), 140753560, 140754965, 140754967, 140754969, 140754972, 140754992, 140754995, 140754996, 140755027, 140755029, 140755030, 140755134, 140755371, 140757131, 140757132.
* 11-cis-Retinol => 11-cis-Retinyl palmitate. Palmitoyl-CoA + 11-cis-Retinol <=> CoA + 11-cis-Retinyl palmitate (R08381, EC 2.3.1.76). Catalysed by diacylglycerol O-acyltransferase 1: mdy (140747925).
* 9-cis-Retinol <=> 9-cis-Retinal. 9-cis-Retinol + NADP+ <=> 9-cis-Retinal + NADPH + H+ (R08383, EC 1.1.1.-). Catalysed by dehydrogenase/reductase SDR family member 4: Dhrs4 (140756260).
* Retinol <=> Retinal. Retinol + NAD+ <=> Retinal + NADH + H+ (R02124, EC 1.1.1.1). Catalysed by S-(hydroxymethyl)glutathione dehydrogenase / alcohol dehydrogenase: Fdh (140755758).
* Retinol => Retinyl ester. Acyl-CoA + Retinol <=> CoA + Retinyl ester (R02366, EC 2.3.1.76). Catalysed by diacylglycerol O-acyltransferase 1: mdy.
* Retinol <=> Retinyl palmitate. Palmitoyl-CoA + Retinol <=> CoA + Retinyl palmitate (R02367, EC 2.3.1.76). Catalysed by diacylglycerol O-acyltransferase 1: mdy.
* Retinol <=> Retinal. Retinol + NADP+ <=> Retinal + NADPH + H+ (R08379, EC 1.1.1.300, 1.1.1.-). Catalysed by dehydrogenase/reductase SDR family member 4: Dhrs4.
